Tetrahydrofolate interconversion in Psilocybe cf. subviscida

Class: One-carbon metabolism. Proteins placed by automatic annotation (unreviewed entries).

Member: glycine hydroxymethyltransferase (EC 2.1.2.1). Genes: D9619_010846 (A0A8H5B8F2)
  (6R)-5,10-methylene-5,6,7,8-tetrahydrofolate + glycine + H2O = (6S)-5,6,7,8-tetrahydrofolate + L-serine [RHEA:15481]
Other members. Genes: D9619_006472 (A0A8H5B425), D9619_005950 (A0A8H5BX04), D9619_005765 (A0A8H5FC27)
